One subsystem of EMBL GEMs Pontibacter ummariensis NKM1, a genome-scale metabolic model of Pontibacter ummariensis NKM1: 37 reactions and 31 genes.
The model file names no subsystems; reactions are grouped by the subsystem or pathway that their identifiers have in BiGG, VMH, KEGG or MetaCyc, so a group may be only a fragment of its pathway.

1. Acetaldehyde reversible transport
   Acetaldehyde [extracellular space] ⇌ Acetaldehyde [cytosol]
   Genes: none (spontaneous)

2. L alanine reversible transport via proton symport
   L-Alanine [extracellular space] + H+ [extracellular space] ⇌ L-Alanine [cytosol] + H+ [cytosol]
   Genes: WP_089317247.1 or WP_089319781.1 or WP_089320241.1

3. Alanine-Sodium symporter
   L-Alanine [extracellular space] + Sodium [extracellular space] → L-Alanine [cytosol] + Sodium [cytosol]
   Genes: WP_089319781.1

4. L arganine reversible transport via proton symport
   L-Arginine [extracellular space] + H+ [extracellular space] → L-Arginine [cytosol] + H+ [cytosol]
   Genes: WP_089317781.1

5. Benzoate transport (diffusion)
   Benzoate [extracellular space] ⇌ Benzoate [cytosol]
   Genes: none (spontaneous)

6. Choline transport via proton symport
   Choline [extracellular space] + H+ [extracellular space] ⇌ Choline [cytosol] + H+ [cytosol]
   Genes: WP_089318212.1

7. CO2 transporter via diffusion
   CO2 [extracellular space] ⇌ CO2 [cytosol]
   Genes: none (spontaneous)

8. Deoxyadenosine transport in via proton symport
   Deoxyadenosine [extracellular space] + H+ [extracellular space] → Deoxyadenosine [cytosol] + H+ [cytosol]
   Genes: WP_089318390.1

9. Deoxycytidine transport in via proton symport
   Deoxycytidine [extracellular space] + H+ [extracellular space] → Deoxycytidine [cytosol] + H+ [cytosol]
   Genes: WP_089318390.1

10. D lactate transport via proton symport
   H+ [extracellular space] + D-Lactate [extracellular space] ⇌ H+ [cytosol] + D-Lactate [cytosol]
   Genes: WP_089319094.1

11. Deoxyuridine transport in via proton symport
   Deoxyuridine [extracellular space] + H+ [extracellular space] → Deoxyuridine [cytosol] + H+ [cytosol]
   Genes: WP_089318390.1

12. L-fucose transport via proton symport
   L-Fucose [extracellular space] + H+ [extracellular space] ⇌ L-Fucose [cytosol] + H+ [cytosol]
   Genes: WP_089319482.1

13. D-glucose transport in via proton symport
   D-Glucose [extracellular space] + H+ [extracellular space] → D-Glucose [cytosol] + H+ [cytosol]
   Genes: WP_089320371.1

14. Glycolate transport via proton symport, reversible
   Glycolate [extracellular space] + H+ [extracellular space] ⇌ Glycolate [cytosol] + H+ [cytosol]
   Genes: WP_089319094.1

15. Glycine reversible transport via proton symport
   Glycine [extracellular space] + H+ [extracellular space] ⇌ Glycine [cytosol] + H+ [cytosol]
   Genes: WP_089319781.1

16. Glutathione transport
   Reduced glutathione [extracellular space] → Reduced glutathione [cytosol]

17. H2O transport via diffusion
   H2O [extracellular space] ⇌ H2O [cytosol]
   Genes: none (spontaneous)

18. H2St
   Hydrogen sulfide [extracellular space] ⇌ Hydrogen sulfide [cytosol]
   Genes: none (spontaneous)

19. L-idonate transport via proton symport, reversible, EC 3.6.3
   H+ [extracellular space] + L-Idonate [extracellular space] ⇌ H+ [cytosol] + L-Idonate [cytosol]
   Genes: WP_089321397.1

20. Potassium reversible transport  via proton symport
   H+ [extracellular space] + Potassium [extracellular space] → H+ [cytosol] + Potassium [cytosol]
   Genes: WP_089317238.1 or WP_089317778.1 or WP_089319266.1

21. Lactose transport via proton symport
   H+ [extracellular space] + Lactose [extracellular space] ⇌ H+ [cytosol] + Lactose [cytosol]

22. L lactate reversible transport via proton symport
   H+ [extracellular space] + L-Lactate [extracellular space] ⇌ H+ [cytosol] + L-Lactate [cytosol]
   Genes: WP_089318111.1 or WP_089319094.1

23. Sodium proton antiporter  HNA is 11
   Sodium [cytosol] + H+ [extracellular space] → H+ [cytosol] + Sodium [extracellular space]
   Genes: WP_089317672.1 or WP_089317674.1 or WP_089317675.1 or WP_089317676.1 or WP_089317677.1 or WP_089317678.1 or WP_089318362.1 or WP_089319782.1 or WP_089321050.1

24. Ammonia reversible transport
   Ammonium [extracellular space] ⇌ Ammonium [cytosol]
   Genes: WP_089320369.1 (can also be spontaneous)

25. NMN permease
   NMN [extracellular space] → NMN [cytosol]
   Genes: WP_089317222.1

26. NO transport (diffusion)
   Nitric oxide [extracellular space] ⇌ Nitric oxide [cytosol]

27. O2 transport  diffusion
   O2 [extracellular space] ⇌ O2 [cytosol]
   Genes: none (spontaneous)

28. Phosphate reversible transport via symport
   H+ [extracellular space] + Phosphate [extracellular space] ⇌ H+ [cytosol] + Phosphate [cytosol]
   Genes: WP_089318246.1

29. Pantothenate sodium symporter
   Sodium [extracellular space] + (R)-Pantothenate [extracellular space] ⇌ Sodium [cytosol] + (R)-Pantothenate [cytosol]
   Genes: WP_089321668.1

30. L proline reversible transport via proton symport
   H+ [extracellular space] + L-Proline [extracellular space] ⇌ H+ [cytosol] + L-Proline [cytosol]
   Genes: WP_089321003.1

31. Na+/Proline-L symporter
   Sodium [extracellular space] + L-Proline [extracellular space] → Sodium [cytosol] + L-Proline [cytosol]
   Genes: WP_089317437.1 or WP_089321003.1

32. Pyruvate transport in via proton symport
   H+ [extracellular space] + Pyruvate [extracellular space] ⇌ H+ [cytosol] + Pyruvate [cytosol]
   Genes: WP_089318111.1

33. SO4t4 2
   2 Sodium [extracellular space] + Sulfate [extracellular space] → 2 Sodium [cytosol] + Sulfate [cytosol]
   Genes: WP_089317951.1

34. Spermidine transport out via proton antiport
   Spermidine [cytosol] + H+ [extracellular space] → H+ [cytosol] + Spermidine [extracellular space]
   Genes: WP_089318648.1

35. Thiamine transport in via proton symport
   H+ [extracellular space] + Thiamin [extracellular space] → H+ [cytosol] + Thiamin [cytosol]

36. Urea transport via facilitate diffusion
   Urea [extracellular space] ⇌ Urea [cytosol]

37. Uridine transport in via proton symport
   H+ [extracellular space] + Uridine [extracellular space] → H+ [cytosol] + Uridine [cytosol]
   Genes: WP_089318390.1

Subsystem: Transport, extracellular